LPS core biosynthesis in Paracoccus hibiscisoli

Class: Bacterial outer membrane biogenesis. Proteins placed by automatic annotation (unreviewed entries).

Member: lipid IVA 3-deoxy-D-manno-octulosonic acid transferase (EC 2.4.99.12). Genes: FA740_03760 (A0A4U0QWR2), FA740_14375 (A0A4V5MT53)
  lipid IVA (E. coli) + CMP-3-deoxy-beta-D-manno-octulosonate = alpha-Kdo-(2->6)-lipid IVA (E. coli) + CMP + H(+) [RHEA:28066]
